Flavin biosynthesis

Organism: Cajanus cajan
Source: Plant Reactome R-CCA-1119379; GO: FAD biosynthetic process (GO:0006747)

Inferred computationally, by protein orthology, from the curated rice pathway; names of forms and residue numbers follow that pathway's proteins.

Parent pathway: Cofactor biosyntheses

Steps in order:

(1) GTP cyclohydrolase II
Reaction: 3 H2O + GTP -> 2,5-diamino-6-(ribosylamino)-4-(3H)-pyrimidinone 5'-phosphate + PPi + HCOOH
Takes place in: cytosol
Enzyme or catalyst: GTP cyclohydrolase II, GTP cyclohydrolase II activity (EC 3.5.4.25)
Where:
  2,5-diamino-6-(ribosylamino)-4-(3H)-pyrimidinone 5'-phosphate = 2,5-diamino-4-hydroxy-6-(5-phosphoribosylamino)pyrimidine
  HCOOH = formate
  GTP cyclohydrolase II = any of Homologues of riboflavin biosynthesis protein ribAB (LOC_OS02G36340.1), C.cajan_13571
  Homologues of riboflavin biosynthesis protein ribAB (LOC_OS02G36340.1) = any of C.cajan_27802, C.cajan_22914, C.cajan_17095
Followed by: step 2

(2) diaminohydroxyphosphoribosylaminopyrimidine deaminase
Reaction: 2,5-diamino-6-(ribosylamino)-4-(3H)-pyrimidinone 5'-phosphate + H2O -> 5-amino-6-(5'-phosphoribosylamino)uracil + NH3
Takes place in: cytosol
Enzyme or catalyst: C.cajan_12570, diaminohydroxyphosphoribosylaminopyrimidine deaminase activity (EC 3.5.4.26)
Where:
  5-amino-6-(5'-phosphoribosylamino)uracil = 5-amino-6-(5-phospho-beta-D-ribosylamino)uracil
Followed by: step 3

(3) 5-amino-6-(5-phosphoribosylamino)uracil reductase
Reaction: 5-amino-6-(5'-phosphoribosylamino)uracil + NADPH + H+ -> 5-amino-6-(5'-phosphoribitylamino)uracil + NADP+
Takes place in: cytosol
Enzyme or catalyst: C.cajan_12570, 5-amino-6-(5-phosphoribosylamino)uracil reductase activity (EC 1.1.1.193)
Where:
  5-amino-6-(5'-phosphoribitylamino)uracil = 5-amino-6-(5-phospho-D-ribitylamino)uracil

(4) riboflavin synthase
Reaction: 6,7-dimethyl-8-(1-D-ribityl)lumazine -> 5-amino-6-ribitylamino-2,4(1H,3H)-pyrimidinedione + RIB
Takes place in: cytosol
Enzyme or catalyst: Homologues of riboflavin synthase (LOC_OS04G42000.1), riboflavin synthase activity (EC 2.5.1.9)
Where:
  5-amino-6-ribitylamino-2,4(1H,3H)-pyrimidinedione = 5-amino-6-(D-ribitylamino)uracil
  RIB = riboflavin(1-)
  Homologues of riboflavin synthase (LOC_OS04G42000.1) = any of C.cajan_26787, C.cajan_45116
Followed by: step 5

(5) riboflavin kinase
Reaction: RIB + ATP -> FMN + ADP
Takes place in: cytosol
Enzyme or catalyst: riboflavin kinase, riboflavin kinase activity (EC 2.7.1.26)
Where:
  riboflavin kinase = any of Homologues of haloacid dehalogenase-like hydrolase domain-containing protein 1A (LOC_OS10G32730.1), C.cajan_08177
  Homologues of haloacid dehalogenase-like hydrolase domain-containing protein 1A (LOC_OS10G32730.1) = any of C.cajan_25162, C.cajan_25155, C.cajan_25160
Followed by: step 6

(6) FAD synthetase
Reaction: FMN + ATP -> FAD + PPi
Takes place in: cytosol
Enzyme or catalyst: C.cajan_08177, FMN adenylyltransferase activity (EC 2.7.7.2)

Members (11): C.cajan_08177, C.cajan_12570, C.cajan_13571, C.cajan_17095, C.cajan_22914, C.cajan_25155, C.cajan_25160, C.cajan_25162, C.cajan_26787, C.cajan_27802, C.cajan_45116